Organism: Thetidibacter halocola. Proteins placed by automatic annotation (unreviewed entries).

Sub-pathway: IMP from hypoxanthine
Step 1 of 1: hypoxanthine phosphoribosyltransferase (EC 2.4.2.8). Genes: hpt (KB874_02570, A0A8J7W8T6)
  IMP + diphosphate = hypoxanthine + 5-phospho-alpha-D-ribose 1-diphosphate [RHEA:17973]
  GMP + diphosphate = guanine + 5-phospho-alpha-D-ribose 1-diphosphate [RHEA:25424]

Pathway: IMP biosynthesis via salvage pathway (purine metabolism) in Thetidibacter halocola.
